A KEGG organism pathway
Organism: Methanothermobacter marburgensis (Prokaryotes > Archaea > Methanobacteriota > Methanothermobacter)
Genes are placed on KEGG's reference pathway by orthology. The organism may not use every step.

[Reactions]
* L-Tyrosine <=> 3-(4-Hydroxyphenyl)pyruvate. L-Tyrosine + 2-Oxoglutarate <=> 3-(4-Hydroxyphenyl)pyruvate + L-Glutamate (R00734, EC 2.6.1.1, 2.6.1.9). Catalysed by aspartate aminotransferase: asp1 (MTBMA_c02720), asp2 (MTBMA_c04630); histidinol-phosphate aminotransferase: hisC (MTBMA_c01730).
* Prephenate => 3-(4-Hydroxyphenyl)pyruvate. Prephenate + NAD+ <=> 3-(4-Hydroxyphenyl)pyruvate + CO2 + NADH + H+ (R01728, EC 1.3.1.12). Catalysed by prephenate dehydrogenase: tyrA (MTBMA_c02240).

The pathway described above: Novobiocin biosynthesis - Methanothermobacter marburgensis
KEGG pathway mmg00401
Class: Metabolism > Biosynthesis of other secondary metabolites
